Protoporphyrin-IX biosynthesis in Phascolarctos cinereus

Class: Porphyrin-containing compound metabolism. Proteins placed by automatic annotation (unreviewed entries).

Sub-pathway: 5-aminolevulinate from glycine
Step 1 of 1: 5-aminolevulinate synthase (EC 2.3.1.37). Genes: ALAS1 (A0A6P5IYM4), ALAS2 (A0A6P5JMV1)
  succinyl-CoA + glycine + H(+) = 5-aminolevulinate + CO2 + CoA [RHEA:12921]

Sub-pathway: coproporphyrinogen-III from 5-aminolevulinate
Step 1 of 4: porphobilinogen synthase (EC 4.2.1.24). Genes: ALAD (A0A6P5IG27)
  2 5-aminolevulinate = porphobilinogen + 2 H2O + H(+) [RHEA:24064]
Step 2 of 4: hydroxymethylbilane synthase (EC 2.5.1.61). Genes: HMBS (A0A6P5K5B7)
  4 porphobilinogen + H2O = hydroxymethylbilane + 4 NH4(+) [RHEA:13185]
Step 3 of 4: uroporphyrinogen-III synthase (EC 4.2.1.75). Genes: UROS (A0A6P5J4Q8)
  hydroxymethylbilane = uroporphyrinogen III + H2O [RHEA:18965]
Step 4 of 4: uroporphyrinogen decarboxylase (EC 4.1.1.37). Genes: UROD (A0A6P5KCL4)
  uroporphyrinogen III + 4 H(+) = coproporphyrinogen III + 4 CO2 [RHEA:19865]
  uroporphyrinogen I + 4 H(+) = coproporphyrinogen I + 4 CO2 [RHEA:31239]

Sub-pathway: protoporphyrinogen-IX from coproporphyrinogen-III (O2 route)
Step 1 of 1: coproporphyrinogen oxidase (EC 1.3.3.3). Genes: CPOX (A0A6P5JHB1)
  coproporphyrinogen III + O2 + 2 H(+) = protoporphyrinogen IX + 2 CO2 + 2 H2O [RHEA:18257]

Sub-pathway: protoporphyrin-IX from protoporphyrinogen-IX
Step 1 of 1: protoporphyrinogen oxidase (EC 1.3.3.4). Genes: PPOX (A0A6P5J981)
  protoporphyrinogen IX + 3 O2 = protoporphyrin IX + 3 H2O2 [RHEA:25576]
